Protein modification > lipidation > glycophosphatidylinositol (GPI) anchor addition > GPI pre-assembly > mannosyltransferase-I complex
Ananas comosus, MapMan bin assignment (PLAZA 5.0)

Identifier: 18.3.4.1.3
Parent bin: Protein modification > lipidation > glycophosphatidylinositol (GPI) anchor addition > GPI pre-assembly
Child terms with annotated genes: Protein modification > lipidation > glycophosphatidylinositol (GPI) anchor addition > GPI pre-assembly > mannosyltransferase-I complex > alpha-1,4-mannosyltransferase component PIG-M (1); Protein modification > lipidation > glycophosphatidylinositol (GPI) anchor addition > GPI pre-assembly > mannosyltransferase-I complex > stabilizing component PIG-X (1)

Protein modification > lipidation > glycophosphatidylinositol (GPI) anchor addition > GPI pre-assembly > mannosyltransferase-I complex > alpha-1,4-mannosyltransferase component PIG-M (1):
- LOC109724745 (GPI mannosyltransferase 1)

Protein modification > lipidation > glycophosphatidylinositol (GPI) anchor addition > GPI pre-assembly > mannosyltransferase-I complex > stabilizing component PIG-X (1):
- Aco002075
